5-phospho-alpha-D-ribose 1-diphosphate biosynthesis in Acidovorax soli

Class: Metabolic intermediate biosynthesis. Proteins placed by automatic annotation (unreviewed entries).

Sub-pathway: 5-phospho-alpha-D-ribose 1-diphosphate from D-ribose 5-phosphate (route I)
Step 1 of 1: ribose-phosphate diphosphokinase (EC 2.7.6.1). Genes: prs (SAMN05421875_11917, A0A1H4CGG0), prs (HNP48_002350, A0A7X0PD16)
  D-ribose 5-phosphate + ATP = 5-phospho-alpha-D-ribose 1-diphosphate + AMP + H(+) [RHEA:15609]

Sub-pathway: 5-phospho-alpha-D-ribose 1-diphosphate from D-ribose 5-phosphate (route II)
Step 3 of 3: ribose 1,5-bisphosphate phosphokinase (EC 2.7.4.23). Genes: phnN (SAMN05421875_10569, A0A1H3YCJ5), phnN (HNP48_003454, A0A7X0PF24)
  alpha-D-ribose 1,5-bisphosphate + ATP = 5-phospho-alpha-D-ribose 1-diphosphate + ADP [RHEA:20109]
